Gut microbiome atlas model msp_0863: Sphingolipid metabolism
Organism: unclassified Lachnospiraceae (metagenomic species pangenome msp_0863)
4 reactions.
The model file names no subsystems; reactions are grouped by the subsystem or pathway that their identifiers have in BiGG, VMH, KEGG or MetaCyc, so a group may be only a fragment of its pathway.

1. D-Glucosyl-N-acylsphingosine glucohydrolase (rxn01089), EC 3.2.1.45
   H2O + Glucocerebroside -> D-Glucose + Ceramide  (cytosol)

2. Acylneuraminyl hydrolase (rxn02821), EC 3.2.1.18
   H2O + GM4 -> Neu5Ac + Cerebroside  (cytosol)

3. Sulfatide sulfohydrolase (rxn06798), EC 3.1.6.1, 3.1.6.8
   H2O + Sulfatide -> Sulfate + H+ + Cerebroside  (cytosol)

4. Digalactosylceramide galactohydrolase (rxn11587), EC 3.2.1.22
   H2O + Digalactosylceramide -> Galactose + Cerebroside  (cytosol)